Organism: Rattus rattus
Source: Rat Genome Database Pathway Ontology annotations
Evidence codes: ISO sequence orthology

Genes annotated directly (2):
- Abcb7 (ATP binding cassette subfamily B member 7): ISO PMID:25245479
- Gfer (growth factor, augmenter of liver regeneration): ISO PMID:25245479

Pathway: mitochondrial iron-sulfur cluster export pathway
The core mitochondrial iron-sulfur assembly and export pathways are crucial for the assembly of cytosolic and nuclear Fe-S proteins. Despite knowledge of the export system, the  species that is actually transported remains to be determined. The exported molecule is usually termed X-S.
Identifier: PW:0002637
Parent terms: part of iron-sulfur cluster protein biogenesis pathway
